MapMan bin: Protein translocation > mitochondrion > inner mitochondrion membrane presequence-dependent insertion system
Species: Panicum hallii
Database: MapMan bin assignment (PLAZA 5.0)
Identifier: 23.2.5
Parent bin: Protein translocation > mitochondrion
Child terms with annotated genes: Protein translocation > mitochondrion > inner mitochondrion membrane presequence-dependent insertion system > membrane insertase (Oxa1) (3)

Protein translocation > mitochondrion > inner mitochondrion membrane presequence-dependent insertion system > membrane insertase (Oxa1) (3):
Pahal.9G412600, Pahal.9G632000, Pahal.9G632100
